Pathway: Glycerolipid metabolism - Plasmodium falciparum 3D7
KEGG pathway pfa00561
Organism: Plasmodium falciparum 3D7 (Eukaryotes > Protists > Alveolates > Apicomplexans)
Genes are placed on KEGG's reference pathway by orthology. The organism may not use every step.
Class: Metabolism > Lipid metabolism

Triacylglycerol biosynthesis (module M00089, partly present):
1. sn-Glycerol 3-phosphate => 1-Acyl-sn-glycerol 3-phosphate. sn-Glycerol 3-phosphate + Acyl-CoA <=> 1-Acyl-sn-glycerol 3-phosphate + CoA (R00851, EC 2.3.1.15). Catalysed by glycerol-3-phosphate O-acyltransferase: PF3D7_1318200; glycerol-3-phosphate O-acyltransferase / dihydroxyacetone phosphate acyltransferase: PF3D7_1212500.
2. 1-Acyl-sn-glycerol 3-phosphate => Phosphatidate. Reaction R02241. No gene is listed for this step.
3. Phosphatidate => 1,2-Diacyl-sn-glycerol. Phosphatidate + H2O <=> 1,2-Diacyl-sn-glycerol + Orthophosphate (R02239, EC 3.1.3.4). Catalysed by phosphatidate phosphatase LPIN: PF3D7_0303200.
4. 1,2-Diacyl-sn-glycerol => Triacylglycerol. Triacylglycerol + CoA <=> 1,2-Diacyl-sn-glycerol + Acyl-CoA (R02251, EC 2.3.1.20). Catalysed by diacylglycerol O-acyltransferase 1: PF3D7_0322300.

Further reactions:
  Glycerol => sn-Glycerol 3-phosphate. ATP + Glycerol <=> ADP + sn-Glycerol 3-phosphate (R00847, EC 2.7.1.30). Catalysed by glycerol kinase: PF3D7_1351600.
  1,2-Diacyl-sn-glycerol => Phosphatidate. ATP + 1,2-Diacyl-sn-glycerol <=> ADP + Phosphatidate (R02240, EC 2.7.1.107). Catalysed by diacylglycerol kinase (ATP): PF3D7_0930500, PF3D7_1471400.

Compounds on the reference map, across all species:
UDP-glucose; Acyl-CoA; sn-Glycerol 3-phosphate; D-Glucose 1-phosphate; Glycerone phosphate; Glycerol; Fatty acid; Acyl-[acyl-carrier protein]; Glycerone; 3-Phospho-D-glycerate; D-Glycerate; Phosphatidate; Triacylglycerol; D-Glyceraldehyde; 2-Phospho-D-glycerate; 1,2-Diacyl-sn-glycerol; 1-Acyl-sn-glycerol 3-phosphate; 3-Hydroxypropanal; 1-Acylglycerol; Acyl phosphate; Propane-1,3-diol; 1,2-Diacyl-3-beta-D-galactosyl-sn-glycerol; 3-D-Glucosyl-1,2-diacylglycerol; 2-Acyl-3-O-(beta-D-galactosyl)-sn-glycerol; 1,2-Diacyl-3-[3-(alpha-D-N-acetylneuraminyl)-beta-D-galactosyl]-sn-glycerol; 3-beta-D-Galactosyl-sn-glycerol; Digalactosyl-diacylglycerol; Acyl1-monogalactosyl-diacylglycerol; Diglucosyldiacylglycerol; Glycerophosphoglycoglycerolipid; Lipoteichoic acid; 1,2-Diacyl-3-alpha-D-glucosyl-sn-glycerol; alpha-Kojibiosyldiacylglycerol; UDP-6-sulfoquinovose; Sulfoquinovosyldiacylglycerol; Glycerophosphoglycoglycerolipid; Lipoteichoic acid; 1,2-Diacyl-3-O-[beta-D-galactosyl-(1->6)-beta-D-galactosyl]-sn-glycerol

Related pathways:
  Glycolysis / Gluconeogenesis; Fatty acid degradation; Glycerophospholipid metabolism

References:
  Norbeck J et al. Purification and characterization of two isoenzymes of DL-glycerol-3-phosphatase from Saccharomyces cerevisiae. Identification of the corresponding GPP1 and GPP2 genes and evidence for osmotic regulation of Gpp2p expression by the osmosensing mitogen-activated protein kinase signal transduction pathway. J Biol Chem 271:13875-81 (1996) PMID:8662716
  Karlsson OP et al. Lipid dependence and basic kinetics of the purified 1,2-diacylglycerol 3-glucosyltransferase from membranes of Acholeplasma laidlawii. J Biol Chem 272:929-36 (1997) PMID:8995384
  Berg S et al. Sequence properties of the 1,2-diacylglycerol 3-glucosyltransferase from Acholeplasma laidlawii membranes. Recognition of a large group of lipid glycosyltransferases in eubacteria and archaea. J Biol Chem 276:22056-63 (2001) doi:10.1074/jbc.M102576200
